Exchange/demand reaction in Catenibacterium mitsuokai ERR2221198
Subsystem of AGORA2 Catenibacterium mitsuokai ERR2221198, a genome-scale metabolic model of Catenibacterium mitsuokai ERR2221198, version 2.01. It holds 109 reactions and 111 genes.

1. Demand for ATP, Cytosolic
   ATP + H2O -> ADP + H+ + phosphate  (cytosol)

2. DNA replication
   -> DNA replication  (cytosol)
   Genes: unknown gene and ERR2221198.contigs.RAST.CDS.1929 and ERR2221198.contigs.RAST.CDS.1636 and unknown gene and ERR2221198.contigs.RAST.CDS.106 and ERR2221198.contigs.RAST.CDS.1988 and ERR2221198.contigs.RAST.CDS.314 and ERR2221198.contigs.RAST.CDS.310 and (ERR2221198.contigs.RAST.CDS.138 or ERR2221198.contigs.RAST.CDS.1162) and (ERR2221198.contigs.RAST.CDS.2481 or ERR2221198.contigs.RAST.CDS.2148 or ERR2221198.contigs.RAST.CDS.289) and ERR2221198.contigs.RAST.CDS.1464 and ERR2221198.contigs.RAST.CDS.1928 and (ERR2221198.contigs.RAST.CDS.841 or ERR2221198.contigs.RAST.CDS.2276) and ERR2221198.contigs.RAST.CDS.2236 and ERR2221198.contigs.RAST.CDS.311 and ERR2221198.contigs.RAST.CDS.2154 and (ERR2221198.contigs.RAST.CDS.820 or ERR2221198.contigs.RAST.CDS.2097) and ERR2221198.contigs.RAST.CDS.1113 and ERR2221198.contigs.RAST.CDS.110 and ERR2221198.contigs.RAST.CDS.316 and ERR2221198.contigs.RAST.CDS.2237 and ERR2221198.contigs.RAST.CDS.1531 and ERR2221198.contigs.RAST.CDS.1112

3. Protein biosynthesis
   -> Protein biosynthesis  (cytosol)
   Genes: ERR2221198.contigs.RAST.CDS.137 and ERR2221198.contigs.RAST.CDS.2241 and ERR2221198.contigs.RAST.CDS.817 and ERR2221198.contigs.RAST.CDS.393 and ERR2221198.contigs.RAST.CDS.1705 and ERR2221198.contigs.RAST.CDS.403 and ERR2221198.contigs.RAST.CDS.1599 and ERR2221198.contigs.RAST.CDS.2452 and ERR2221198.contigs.RAST.CDS.1453 and ERR2221198.contigs.RAST.CDS.394 and ERR2221198.contigs.RAST.CDS.404 and ERR2221198.contigs.RAST.CDS.399 and unknown gene and ERR2221198.contigs.RAST.CDS.823 and ERR2221198.contigs.RAST.CDS.1994 and ERR2221198.contigs.RAST.CDS.389 and ERR2221198.contigs.RAST.CDS.1795 and ERR2221198.contigs.RAST.CDS.1805 and ERR2221198.contigs.RAST.CDS.1924 and ERR2221198.contigs.RAST.CDS.397 and ERR2221198.contigs.RAST.CDS.2239 and ERR2221198.contigs.RAST.CDS.346 and ERR2221198.contigs.RAST.CDS.406 and ERR2221198.contigs.RAST.CDS.2441 and ERR2221198.contigs.RAST.CDS.405 and ERR2221198.contigs.RAST.CDS.398 and ERR2221198.contigs.RAST.CDS.983 and (ERR2221198.contigs.RAST.CDS.1584 or ERR2221198.contigs.RAST.CDS.165) and ERR2221198.contigs.RAST.CDS.2455 and ERR2221198.contigs.RAST.CDS.2440 and ERR2221198.contigs.RAST.CDS.391 and ERR2221198.contigs.RAST.CDS.386 and ERR2221198.contigs.RAST.CDS.1806 and ERR2221198.contigs.RAST.CDS.377 and ERR2221198.contigs.RAST.CDS.536 and ERR2221198.contigs.RAST.CDS.402 and ERR2221198.contigs.RAST.CDS.1911 and ERR2221198.contigs.RAST.CDS.2424 and ERR2221198.contigs.RAST.CDS.356 and ERR2221198.contigs.RAST.CDS.1998 and ERR2221198.contigs.RAST.CDS.400 and ERR2221198.contigs.RAST.CDS.2520 and ERR2221198.contigs.RAST.CDS.1704 and ERR2221198.contigs.RAST.CDS.401 and ERR2221198.contigs.RAST.CDS.380 and ERR2221198.contigs.RAST.CDS.387 and (ERR2221198.contigs.RAST.CDS.2499 or ERR2221198.contigs.RAST.CDS.1799) and ERR2221198.contigs.RAST.CDS.2300 and ERR2221198.contigs.RAST.CDS.317 and ERR2221198.contigs.RAST.CDS.113 and ERR2221198.contigs.RAST.CDS.381 and ERR2221198.contigs.RAST.CDS.2465 and ERR2221198.contigs.RAST.CDS.1807 and ERR2221198.contigs.RAST.CDS.392 and ERR2221198.contigs.RAST.CDS.720 and ERR2221198.contigs.RAST.CDS.1524 and ERR2221198.contigs.RAST.CDS.1910 and ERR2221198.contigs.RAST.CDS.2157 and ERR2221198.contigs.RAST.CDS.379 and ERR2221198.contigs.RAST.CDS.721 and ERR2221198.contigs.RAST.CDS.396 and ERR2221198.contigs.RAST.CDS.2425 and ERR2221198.contigs.RAST.CDS.1452 and ERR2221198.contigs.RAST.CDS.1491 and ERR2221198.contigs.RAST.CDS.246 and ERR2221198.contigs.RAST.CDS.815 and unknown gene and ERR2221198.contigs.RAST.CDS.395 and ERR2221198.contigs.RAST.CDS.139 and ERR2221198.contigs.RAST.CDS.388 and ERR2221198.contigs.RAST.CDS.2127 and ERR2221198.contigs.RAST.CDS.2472 and unknown gene and ERR2221198.contigs.RAST.CDS.390 and ERR2221198.contigs.RAST.CDS.2240 and ERR2221198.contigs.RAST.CDS.1654 and ERR2221198.contigs.RAST.CDS.224

4. RNA transcription
   -> RNA transcription  (cytosol)
   Genes: ERR2221198.contigs.RAST.CDS.1463 and ERR2221198.contigs.RAST.CDS.378 and ERR2221198.contigs.RAST.CDS.2483 and unknown genes and ERR2221198.contigs.RAST.CDS.1314 and ERR2221198.contigs.RAST.CDS.1809 and ERR2221198.contigs.RAST.CDS.1997 and unknown gene and ERR2221198.contigs.RAST.CDS.318 and unknown gene and ERR2221198.contigs.RAST.CDS.1810 and ERR2221198.contigs.RAST.CDS.160

Boundary reactions, cytosol, leaves the system: 2-(Hydroxymethyl)phenol; 4-Hydroxy-benzyl alcohol; 5-deoxyribose; Hydroquinone; Sodium.

Boundary reactions, cytosol, both ways: 4,5-dihydroxy-2,3-pentanedione; Produced biomass; Peptidoglycan polymer (n-1 subunits).

Boundary reactions, extracellular space, both ways: meso-2,6-Diaminoheptanedioate; Acetate; Acetaldehyde; N-acetyl-D-glucosamine; L-alanine; L-alanyl-L-aspartate; L-alanyl-L-glutamine; L-alanyl-L-glutamate; L-alanylglycine; L-alanyl-L-histidine; L-alanyl-L-leucine; L-alanyl-L-threonine; Arbutin; Biotin; Butyrate; calcium(2+); Cadmium; cellobiose; L-cysteinylglycine; Chloride; Carbon dioxide; Co2+; chromate; Cu2+; Dextrin; Ethanol; Fe2+; Fe3+; Folate; Formate; D-Fructose; D-Galactose; galactitol; D-Glucosamine; D-glucose; L-glutamine; Glycyl-L-asparagine; Glycyl-L-aspartate; Gly-Cys; Glycyl-L-glutamine; Glycyl-L-glutamate; Glycylleucine; Glycyl-L-methionine; Glycylphenylalanine; Glycylproline; Glycyl-L-tyrosine; proton; Water; Hg2+; Hypoxanthine; L-isoleucine; Isobutyrate, 2-Methylpropanoate; potassium; D-lactate; L-lactate; Lactose; L-leucine; Maltose; D-Mannose; mannotriose (beta-1,4); Melibiose; D-Methionine; L-methionine; L-methionyl-L-alanine; L-methionine-R-sulfoxide; L-Methionine Sulfoxide; magnesium; Mn2+; D-Mannitol; Menaquinone 7; Sodium; Ammonium; NMN; O2; octadecanoate (n-C18:0); Lead; L-phenylalanine; Protoheme; hydrogenphosphate; (R)-Pantothenate; Putrescine; Riboflavin; Salicin; D-glucitol; Siroheme; sulfate; Spermidine; Stachyose; Succinate; Sucrose; Thiamin; Trehalose; L-tryptophan; L-tyrosine; L-valine; Xanthine; Zinc.

Genes: ERR2221198.contigs.RAST.CDS.1929, ERR2221198.contigs.RAST.CDS.1636, ERR2221198.contigs.RAST.CDS.106, ERR2221198.contigs.RAST.CDS.1988, ERR2221198.contigs.RAST.CDS.314, ERR2221198.contigs.RAST.CDS.310, ERR2221198.contigs.RAST.CDS.138, ERR2221198.contigs.RAST.CDS.1162, ERR2221198.contigs.RAST.CDS.2481, ERR2221198.contigs.RAST.CDS.2148, ERR2221198.contigs.RAST.CDS.289, ERR2221198.contigs.RAST.CDS.1464, ERR2221198.contigs.RAST.CDS.1928, ERR2221198.contigs.RAST.CDS.841, ERR2221198.contigs.RAST.CDS.2276, ERR2221198.contigs.RAST.CDS.2236, ERR2221198.contigs.RAST.CDS.311, ERR2221198.contigs.RAST.CDS.2154, ERR2221198.contigs.RAST.CDS.820, ERR2221198.contigs.RAST.CDS.2097, ERR2221198.contigs.RAST.CDS.1113, ERR2221198.contigs.RAST.CDS.110, ERR2221198.contigs.RAST.CDS.316, ERR2221198.contigs.RAST.CDS.2237, ERR2221198.contigs.RAST.CDS.1531, ERR2221198.contigs.RAST.CDS.1112, ERR2221198.contigs.RAST.CDS.137, ERR2221198.contigs.RAST.CDS.2241, ERR2221198.contigs.RAST.CDS.817, ERR2221198.contigs.RAST.CDS.393, ERR2221198.contigs.RAST.CDS.1705, ERR2221198.contigs.RAST.CDS.403, ERR2221198.contigs.RAST.CDS.1599, ERR2221198.contigs.RAST.CDS.2452, ERR2221198.contigs.RAST.CDS.1453, ERR2221198.contigs.RAST.CDS.394, ERR2221198.contigs.RAST.CDS.404, ERR2221198.contigs.RAST.CDS.399, ERR2221198.contigs.RAST.CDS.823, ERR2221198.contigs.RAST.CDS.1994, ERR2221198.contigs.RAST.CDS.389, ERR2221198.contigs.RAST.CDS.1795, ERR2221198.contigs.RAST.CDS.1805, ERR2221198.contigs.RAST.CDS.1924, ERR2221198.contigs.RAST.CDS.397, ERR2221198.contigs.RAST.CDS.2239, ERR2221198.contigs.RAST.CDS.346, ERR2221198.contigs.RAST.CDS.406, ERR2221198.contigs.RAST.CDS.2441, ERR2221198.contigs.RAST.CDS.405, ERR2221198.contigs.RAST.CDS.398, ERR2221198.contigs.RAST.CDS.983, ERR2221198.contigs.RAST.CDS.1584, ERR2221198.contigs.RAST.CDS.165, ERR2221198.contigs.RAST.CDS.2455, ERR2221198.contigs.RAST.CDS.2440, ERR2221198.contigs.RAST.CDS.391, ERR2221198.contigs.RAST.CDS.386, ERR2221198.contigs.RAST.CDS.1806, ERR2221198.contigs.RAST.CDS.377, ERR2221198.contigs.RAST.CDS.536, ERR2221198.contigs.RAST.CDS.402, ERR2221198.contigs.RAST.CDS.1911, ERR2221198.contigs.RAST.CDS.2424, ERR2221198.contigs.RAST.CDS.356, ERR2221198.contigs.RAST.CDS.1998, ERR2221198.contigs.RAST.CDS.400, ERR2221198.contigs.RAST.CDS.2520, ERR2221198.contigs.RAST.CDS.1704, ERR2221198.contigs.RAST.CDS.401, ERR2221198.contigs.RAST.CDS.380, ERR2221198.contigs.RAST.CDS.387, ERR2221198.contigs.RAST.CDS.2499, ERR2221198.contigs.RAST.CDS.1799, ERR2221198.contigs.RAST.CDS.2300, ERR2221198.contigs.RAST.CDS.317, ERR2221198.contigs.RAST.CDS.113, ERR2221198.contigs.RAST.CDS.381, ERR2221198.contigs.RAST.CDS.2465, ERR2221198.contigs.RAST.CDS.1807, ERR2221198.contigs.RAST.CDS.392, ERR2221198.contigs.RAST.CDS.720, ERR2221198.contigs.RAST.CDS.1524, ERR2221198.contigs.RAST.CDS.1910, ERR2221198.contigs.RAST.CDS.2157, ERR2221198.contigs.RAST.CDS.379, ERR2221198.contigs.RAST.CDS.721, ERR2221198.contigs.RAST.CDS.396, ERR2221198.contigs.RAST.CDS.2425, ERR2221198.contigs.RAST.CDS.1452, ERR2221198.contigs.RAST.CDS.1491, ERR2221198.contigs.RAST.CDS.246, ERR2221198.contigs.RAST.CDS.815, ERR2221198.contigs.RAST.CDS.395, ERR2221198.contigs.RAST.CDS.139, ERR2221198.contigs.RAST.CDS.388, ERR2221198.contigs.RAST.CDS.2127, ERR2221198.contigs.RAST.CDS.2472, ERR2221198.contigs.RAST.CDS.390, ERR2221198.contigs.RAST.CDS.2240, ERR2221198.contigs.RAST.CDS.1654, ERR2221198.contigs.RAST.CDS.224, ERR2221198.contigs.RAST.CDS.1463, ERR2221198.contigs.RAST.CDS.378, ERR2221198.contigs.RAST.CDS.2483, ERR2221198.contigs.RAST.CDS.1314, ERR2221198.contigs.RAST.CDS.1809, ERR2221198.contigs.RAST.CDS.1997, ERR2221198.contigs.RAST.CDS.318, ERR2221198.contigs.RAST.CDS.1810, ERR2221198.contigs.RAST.CDS.160